MapMan bin: Amino acid metabolism > biosynthesis > serine family > non-photorespiratory serine
Species: Olea europaea
Database: MapMan bin assignment (PLAZA 5.0)
Identifier: 4.1.4.1
Parent bin: Amino acid metabolism > biosynthesis > serine family
Child terms with annotated genes: Amino acid metabolism > biosynthesis > serine family > non-photorespiratory serine > phosphoglycerate dehydrogenase (3); Amino acid metabolism > biosynthesis > serine family > non-photorespiratory serine > phosphoserine aminotransferase (1); Amino acid metabolism > biosynthesis > serine family > non-photorespiratory serine > phosphoserine phosphatase (3)

Amino acid metabolism > biosynthesis > serine family > non-photorespiratory serine > phosphoglycerate dehydrogenase (3):
Oeu014973.1, Oeu044289.1, Oeu049650.1

Amino acid metabolism > biosynthesis > serine family > non-photorespiratory serine > phosphoserine aminotransferase (1):
Oeu028610.1

Amino acid metabolism > biosynthesis > serine family > non-photorespiratory serine > phosphoserine phosphatase (3):
Oeu014405.1, Oeu014411.1, Oeu042721.3
